A KEGG organism pathway
Organism: Paradevosia tibetensis (Prokaryotes > Bacteria > Alphaproteobacteria > Paradevosia)
Projected from a reference pathway through KEGG orthologs, so not all of it need apply to this organism.

Reactions:
- 1-Acyl-sn-glycerol 3-phosphate => Phosphatidate. Phosphatidate + CoA <=> 1-Acyl-sn-glycerol 3-phosphate + Acyl-CoA (R02241, EC 2.3.1.51). Catalysed by 1-acyl-sn-glycerol-3-phosphate acyltransferase: FNA67_20260.
- UDP-glucose => UDP-6-sulfoquinovose. UDP-glucose + Sulfite <=> UDP-6-sulfoquinovose + H2O (R05775, EC 3.13.1.1). Catalysed by UDP-sulfoquinovose synthase: FNA67_10375.
- Glycerol => sn-Glycerol 3-phosphate. ATP + Glycerol <=> ADP + sn-Glycerol 3-phosphate (R00847, EC 2.7.1.30). Catalysed by glycerol kinase: glpK (FNA67_04470).
- Acyl phosphate + sn-Glycerol 3-phosphate => 1-Acyl-sn-glycerol 3-phosphate. Acyl phosphate + sn-Glycerol 3-phosphate <=> 1-Acyl-sn-glycerol 3-phosphate + Orthophosphate (R12241, EC 2.3.1.275). Catalysed by acyl phosphate:glycerol-3-phosphate acyltransferase: plsY (FNA67_12940).
- 3-D-Glucosyl-1,2-diacylglycerol <=> 1,2-Diacyl-3-beta-D-galactosyl-sn-glycerol (R11080, EC 5.1.3.34). Catalysed by monoglucosyldiacylglycerol epimerase: FNA67_13010.
- Digalactosyl-diacylglycerol => 1,2-Diacyl-3-beta-D-galactosyl-sn-glycerol. Digalactosyl-diacylglycerol + H2O <=> 1,2-Diacyl-3-beta-D-galactosyl-sn-glycerol + D-Galactose (R04470, EC 3.2.1.22). Catalysed by alpha-galactosidase: FNA67_04095, FNA67_04440.
- 1,2-Diacyl-sn-glycerol => 1,2-Diacyl-3-alpha-D-glucosyl-sn-glycerol. UDP-glucose + 1,2-Diacyl-sn-glycerol <=> UDP + 1,2-Diacyl-3-alpha-D-glucosyl-sn-glycerol (R10850, EC 2.4.1.337). Catalysed by 1,2-diacylglycerol 3-alpha-glucosyltransferase/glucuronosyltransferase: FNA67_14365.
- Glycerone => Glycerone phosphate. Phosphoenolpyruvate + Glycerone <=> Pyruvate + Glycerone phosphate (R01012, EC 2.7.1.121). Catalysed by phosphoenolpyruvate---glycerone phosphotransferase subunit DhaK: FNA67_05905; phosphoenolpyruvate---glycerone phosphotransferase subunit DhaL: FNA67_05900.
- D-Glyceraldehyde <=> D-Glycerate. D-Glyceraldehyde + NAD+ + H2O <=> D-Glycerate + NADH + H+ (R01752, EC 1.2.1.3). Catalysed by aldehyde dehydrogenase (NAD+): FNA67_00555, FNA67_03635.
- D-Glycerate => 2-Phospho-D-glycerate. D-Glycerate + ATP <=> 2-Phospho-D-glycerate + ADP (R08572, EC 2.7.1.165). Catalysed by glycerate 2-kinase: FNA67_02635.
- Glycerol <=> D-Glyceraldehyde. Glycerol + NADP+ <=> D-Glyceraldehyde + NADPH + H+ (R01041, EC 1.1.1.2). Catalysed by alcohol dehydrogenase (NADP+): FNA67_03840.
- Acyl-[acyl-carrier protein] => Acyl phosphate. Acyl-[acyl-carrier protein] + Orthophosphate <=> Acyl phosphate + Acyl-carrier protein (R12240, EC 2.3.1.274). Catalysed by phosphate acyltransferase: plsX (FNA67_09390).

Compounds on the reference map, across all species:
UDP-glucose; Acyl-CoA; sn-Glycerol 3-phosphate; D-Glucose 1-phosphate; Glycerone phosphate; Glycerol; Fatty acid; Acyl-[acyl-carrier protein]; Glycerone; 3-Phospho-D-glycerate; D-Glycerate; Phosphatidate; Triacylglycerol; D-Glyceraldehyde; 2-Phospho-D-glycerate; 1,2-Diacyl-sn-glycerol; 1-Acyl-sn-glycerol 3-phosphate; 3-Hydroxypropanal; 1-Acylglycerol; Acyl phosphate; Propane-1,3-diol; 1,2-Diacyl-3-beta-D-galactosyl-sn-glycerol; 3-D-Glucosyl-1,2-diacylglycerol; 2-Acyl-3-O-(beta-D-galactosyl)-sn-glycerol; 1,2-Diacyl-3-[3-(alpha-D-N-acetylneuraminyl)-beta-D-galactosyl]-sn-glycerol; 3-beta-D-Galactosyl-sn-glycerol; Digalactosyl-diacylglycerol; Acyl1-monogalactosyl-diacylglycerol; Diglucosyldiacylglycerol; Glycerophosphoglycoglycerolipid; Lipoteichoic acid; 1,2-Diacyl-3-alpha-D-glucosyl-sn-glycerol; alpha-Kojibiosyldiacylglycerol; UDP-6-sulfoquinovose; Sulfoquinovosyldiacylglycerol; Glycerophosphoglycoglycerolipid; Lipoteichoic acid; 1,2-Diacyl-3-O-[beta-D-galactosyl-(1->6)-beta-D-galactosyl]-sn-glycerol

The pathway described above: Glycerolipid metabolism - Paradevosia tibetensis
KEGG pathway yti00561
Class: Metabolism > Lipid metabolism

Related pathways:
- Glycolysis / Gluconeogenesis; Fatty acid degradation; Glycerophospholipid metabolism
